Organism: Triticum dicoccoides
Source: MapMan bin assignment (PLAZA 5.0)

Gamma-glutamyl:cysteine ligase (2):
TRIDC1AG009970, TRIDC1BG012860

Synthetase (6):
TRIDC6BG025220, TRIDC6AG019230, LOC119337085, TRIDC7AG061500, LOC119307919, LOC119300288

MapMan bin: Redox homeostasis > glutathione-based redox regulation > glutathione biosynthesis
Identifier: 10.3.1
Parent bin: Redox homeostasis > glutathione-based redox regulation
Child terms with annotated genes: Redox homeostasis > glutathione-based redox regulation > glutathione biosynthesis > gamma-glutamyl:cysteine ligase (2); Redox homeostasis > glutathione-based redox regulation > glutathione biosynthesis > glutathione synthetase (GS) (6)
